Organism: Fusarium venenatum. Proteins placed by automatic annotation (unreviewed entries).

Sub-pathway: sulfite from sulfate
Step 1 of 3: sulfate adenylyltransferase (EC 2.7.7.4); adenylyl-sulfate kinase (EC 2.7.1.25). Genes: MET3 (A0A2L2SWL5)
  sulfate + ATP + H(+) = adenosine 5'-phosphosulfate + diphosphate [RHEA:18133]
  adenosine 5'-phosphosulfate + ATP = 3'-phosphoadenylyl sulfate + ADP + H(+) [RHEA:24152]
Step 2 of 3: adenylyl-sulfate kinase (EC 2.7.1.25). Genes: A0A2L2T5K3
  adenosine 5'-phosphosulfate + ATP = 3'-phosphoadenylyl sulfate + ADP + H(+) [RHEA:24152]

Pathway: hydrogen sulfide biosynthesis (sulfur metabolism) in Fusarium venenatum.
